S-adenosyl-L-methionine biosynthesis in Pseudolactococcus reticulitermitis

Class: Amino-acid biosynthesis. Proteins placed by automatic annotation (unreviewed entries).

Sub-pathway: S-adenosyl-L-methionine from L-methionine
Step 1 of 1: methionine adenosyltransferase (EC 2.5.1.6). Genes: metK (RsY01_624, A0A224XBL7)
  L-methionine + ATP + H2O = S-adenosyl-L-methionine + phosphate + diphosphate [RHEA:21080]
